Phosphatidylglycerol biosynthesis in Oceanospirillum sediminis

Class: Phospholipid metabolism. Proteins placed by automatic annotation (unreviewed entries).

Sub-pathway: phosphatidylglycerol from CDP-diacylglycerol
Step 2 of 2: phosphatidylglycerophosphatase (EC 3.1.3.27). Genes: H4O21_15075 (A0A839IU22)
  a 1,2-diacyl-sn-glycero-3-phospho-(1'-sn-glycero-3'-phosphate) + H2O = a 1,2-diacyl-sn-glycero-3-phospho-(1'-sn-glycerol) + phosphate [RHEA:33751]
